apigeninidin 5-O-glucoside biosynthesis

Organism: Zea mays Ky21
Source: MaizeGDB_E2P2_Ky21 E2P2 pathway table (computationally predicted pathway/genome database)

Identifier: PWY-7253
Pathway class: Anthocyanin Biosynthesis
Linked pathways: (2S)-naringenin -> luteolin biosynthesis
Expected taxonomic range: Viridiplantae
Expected taxonomic range: Viridiplantae
References: PMID 11402179, 15944692, 16832053, 12667486, 20458497

Summary (from the reference record of this pathway):
Anthocyanins can be divided in two groups, the common 3-hydroxyanthocyanins which bear a hydroxyl group at the 3-position of the C-ring and the rare 3-deoxyanthocyanidins which are lacking this hydroxyl group. 3-Deoxyanthocyanidins are found mostly in mosses and ferns and have been reported in higher plants especially in the New World angiosperm families Gesneriaceae and Bignoniaceae and some members of the Poaceae such as maize, sorghum and sugarcane. In the highly developed Gesneriaceae species the 3-deoxyanthocyanidins are mostly involved in providing orange-red to scarlet flower colors which have been discussed as attractants for bird pollinators. In addition, they are known to be induced as phytoalexins in response to pathogenic attacks in apple and sorghum [PMID 12667486]. The occurrence of the 3-deoxyanthocyanidins apigeninidin (this pathway) and luteolinidin has been reported from petals of Sinningia cardinalis and silk tissue of maize. Both 3-deoxyanthocyanidins are precursors to the corresponding 5-O-glucosides, i.e. apigeninidin 5-O-glucoside (this pathway) and luteolinidin 5-O-glucoside (see luteolinidin 5-O-glucoside biosynthesis) and the polymerized phlobaphenes in maize [PMID 11402179]. The first committed step of the pathway is the reduction of the respective flavanones forming flavan 4-ols. The structures of the flavan 4-ols have been questioned and a retrodihydrochalcone structure (2,4,4',6-tetrahydroxydihydrochalcone) proposed instead. However, further research is needed to address this question in more detail. Naringenin is the flavanone that starts the apigeninidin 5-O-glucoside biosynthesis. The flavanone 4-reductase catalyzing this reaction has been purified and characterized from Sinningia and maize. It could be demonstrated that the enzyme had a dual activity as it also accepted dihydroflavonols, hence acted as dihydroflavonol 4-reductase (DFR)/flavanone 4-reductase (FNR). The formation of 3-deoxyanthocyanins is influenced by the activity of the flavonoid 3-hydroxylase (F3H), an enzyme involved in the formation of 3-hydroxyanthocyanins, which also competes for the available flavanones. Is the F3H inhibited, e.g in prohexadione-calcium treated Malus [PMID 12667486] or naturally absent or suppressed in certain genotypes the flavanone 4-reductase directs the substrate flow towards the 3-deoxyanthocyanin biosynthesis as no flavan-3,4-diols are available for the dihydroflavonol 4-reductase to act on. The specific anthocyanidin synthase activity which converts the flavanones (here apiforol) to the 3-deoxyanthocyanidins, i.e. apigeninidin has been shown to be expressed in petals of Sinningia but has not yet been purified and characterized. The final step in the pathway is the formation of the 5-O-glucosides which is catalyzed by the 3-deoxyanthocyanin 5-Oglucosyltransferase. This enzyme has been identified and biochemically characterized in petals of Sinningia cardinalis and shown to be very specific for the 3-deoxyanthocyanidins luteolinidin and apigeninidin (this pathway) because it did not accept any other flavonoid substrates (flavonols, flavones, flavanones, 3-hydroxyanthocyanidins) [PMID 20458497]. It has been classified as an UGT88 enzyme, a phylogenetic clade which involves anthocyanidin 5,3-O-glycosyltransferase (see rose anthocyanin biosynthesis I (via cyanidin 5-O-β-D-glucoside)) [PMID 15944692] and chalcone 4'-O-glucosyltransferase (see aurone biosynthesis) [PMID 16832053].

Steps:
1. (2S)-naringenin + NADPH + H+ => apiforol + NADP+ (EC 1.1.1.234; RXN-14425)
   enzyme: flavanone 4-reductase, encoded by Zm00031ab121530, Zm00031ab150680, Zm00031ab204940, Zm00031ab206920, Zm00031ab449270, Zm00031ab449280, Zm00031ab449290
2. apiforol + 2-oxoglutarate + dioxygen => apigeninidin + succinate + CO2 + 2 H2O (EC 1.14.20.-; RXN-14426)
   no enzyme is linked to this step in the database
3. UDP-α-D-glucose + apigeninidin => apigeninidin 5-O-glucoside + UDP + H+ (EC 2.4.1.-; RXN-14427)
   no enzyme is linked to this step in the database

Genes (7): Zm00031ab121530, Zm00031ab150680, Zm00031ab204940, Zm00031ab206920, Zm00031ab449270, Zm00031ab449280, Zm00031ab449290
